A KEGG organism pathway
Organism: Caloranaerobacter azorensis (Prokaryotes > Bacteria > other Bacillota > Caloranaerobacter)
Derived from the reference map by orthology, which does not show that the pathway is active here.

## Reactions
  UDP-N-acetyl-alpha-D-glucosamine => UDP-N-acetyl-3-(1-carboxyvinyl)-D-glucosamine. Phosphoenolpyruvate + UDP-N-acetyl-alpha-D-glucosamine <=> UDP-N-acetyl-3-(1-carboxyvinyl)-D-glucosamine + Orthophosphate (R00660, EC 2.5.1.7). Catalysed by UDP-N-acetylglucosamine 1-carboxyvinyltransferase: G3A45_11960, murA (G3A45_04865).
  UDP-N-acetyl-3-(1-carboxyvinyl)-D-glucosamine => UDP-N-acetylmuramate. UDP-N-acetylmuramate + NAD+ <=> UDP-N-acetyl-3-(1-carboxyvinyl)-D-glucosamine + NADH + H+ (R03191, EC 1.3.1.98). Catalysed by UDP-N-acetylmuramate dehydrogenase: murB (G3A45_06045).
  UDP-N-acetylmuramate => UDP-N-acetylmuramoyl-L-alanine. ATP + UDP-N-acetylmuramate + L-Alanine <=> ADP + Orthophosphate + UDP-N-acetylmuramoyl-L-alanine (R03193, EC 6.3.2.8). Catalysed by UDP-N-acetylmuramate--alanine ligase: G3A45_12615.
  UDP-N-acetylmuramoyl-L-alanine => UDP-N-acetylmuramoyl-L-alanyl-D-glutamate. ATP + UDP-N-acetylmuramoyl-L-alanine + D-Glutamate <=> ADP + Orthophosphate + UDP-N-acetylmuramoyl-L-alanyl-D-glutamate (R02783, EC 6.3.2.9). Catalysed by UDP-N-acetylmuramoylalanine--D-glutamate ligase: G3A45_04880.
  UDP-N-acetylmuramoyl-L-alanyl-gamma-D-glutamyl-L-lysine + D-Alanyl-D-alanine => UDPMurNAc(oyl-L-Ala-D-gamma-Glu-L-Lys-D-Ala-D-Ala). ATP + UDP-N-acetylmuramoyl-L-alanyl-gamma-D-glutamyl-L-lysine + D-Alanyl-D-alanine <=> ADP + Orthophosphate + UDPMurNAc(oyl-L-Ala-D-gamma-Glu-L-Lys-D-Ala-D-Ala) (R04573, EC 6.3.2.10). Catalysed by UDP-N-acetylmuramoyl-tripeptide--D-alanyl-D-alanine ligase: G3A45_03215.
  UDPMurNAc(oyl-L-Ala-D-gamma-Glu-L-Lys-D-Ala-D-Ala) + di-trans,poly-cis-Undecaprenyl phosphate => MurAc(oyl-L-Ala-D-gamma-Glu-L-Lys-D-Ala-D-Ala)-diphospho-undecaprenol. UDPMurNAc(oyl-L-Ala-D-gamma-Glu-L-Lys-D-Ala-D-Ala) + di-trans,poly-cis-Undecaprenyl phosphate <=> UMP + MurAc(oyl-L-Ala-D-gamma-Glu-L-Lys-D-Ala-D-Ala)-diphospho-undecaprenol (R05629, EC 2.7.8.13). Catalysed by phospho-N-acetylmuramoyl-pentapeptide-transferase: G3A45_04885.
  MurAc(oyl-L-Ala-D-gamma-Glu-L-Lys-D-Ala-D-Ala)-diphospho-undecaprenol => Undecaprenyl-diphospho-N-acetylmuramoyl-(N-acetylglucosamine)-L-alanyl-gamma-D-glutamyl-L-lysyl-D-alanyl-D-alanine. MurAc(oyl-L-Ala-D-gamma-Glu-L-Lys-D-Ala-D-Ala)-diphospho-undecaprenol + UDP-N-acetyl-alpha-D-glucosamine <=> Undecaprenyl-diphospho-N-acetylmuramoyl-(N-acetylglucosamine)-L-alanyl-gamma-D-glutamyl-L-lysyl-D-alanyl-D-alanine + UDP (R05662, EC 2.4.1.227). Catalysed by UDP-N-acetylglucosamine--N-acetylmuramyl-(pentapeptide) pyrophosphoryl-undecaprenol N-acetylglucosamine transferase: murG (G3A45_04870).
  UDP-N-acetylmuramoyl-L-alanyl-D-glutamate => UDP-N-acetylmuramoyl-L-alanyl-gamma-D-glutamyl-meso-2,6-diaminopimelate. ATP + UDP-N-acetylmuramoyl-L-alanyl-D-glutamate + meso-2,6-Diaminoheptanedioate <=> ADP + Orthophosphate + UDP-N-acetylmuramoyl-L-alanyl-gamma-D-glutamyl-meso-2,6-diaminopimelate (R02788, EC 6.3.2.13). Catalysed by UDP-N-acetylmuramoyl-L-alanyl-D-glutamate--2,6-diaminopimelate ligase: G3A45_04890.
  UDP-N-acetylmuramoyl-L-alanyl-gamma-D-glutamyl-meso-2,6-diaminopimelate + D-Alanyl-D-alanine => UDP-N-acetylmuramoyl-L-alanyl-D-glutamyl-6-carboxy-L-lysyl-D-alanyl-D-alanine. ATP + UDP-N-acetylmuramoyl-L-alanyl-gamma-D-glutamyl-meso-2,6-diaminopimelate + D-Alanyl-D-alanine <=> ADP + Orthophosphate + UDP-N-acetylmuramoyl-L-alanyl-D-glutamyl-6-carboxy-L-lysyl-D-alanyl-D-alanine (R04617, EC 6.3.2.10). Catalysed by UDP-N-acetylmuramoyl-tripeptide--D-alanyl-D-alanine ligase: G3A45_03215.
  UDP-N-acetylmuramoyl-L-alanyl-D-glutamyl-6-carboxy-L-lysyl-D-alanyl-D-alanine + di-trans,poly-cis-Undecaprenyl phosphate => Undecaprenyl-diphospho-N-acetylmuramoyl-L-alanyl-D-glutamyl-meso-2,6-diaminopimeloyl-D-alanyl-D-alanine. UDP-N-acetylmuramoyl-L-alanyl-D-glutamyl-6-carboxy-L-lysyl-D-alanyl-D-alanine + di-trans,poly-cis-Undecaprenyl phosphate <=> UMP + Undecaprenyl-diphospho-N-acetylmuramoyl-L-alanyl-D-glutamyl-meso-2,6-diaminopimeloyl-D-alanyl-D-alanine (R05630, EC 2.7.8.13). Catalysed by phospho-N-acetylmuramoyl-pentapeptide-transferase: G3A45_04885.
  Undecaprenyl-diphospho-N-acetylmuramoyl-L-alanyl-D-glutamyl-meso-2,6-diaminopimeloyl-D-alanyl-D-alanine => Undecaprenyl-diphospho-N-acetylmuramoyl-(N-acetylglucosamine)-L-alanyl-D-glutamyl-meso-2,6-diaminopimeloyl-D-alanyl-D-alanine. Undecaprenyl-diphospho-N-acetylmuramoyl-L-alanyl-D-glutamyl-meso-2,6-diaminopimeloyl-D-alanyl-D-alanine + UDP-N-acetyl-alpha-D-glucosamine <=> Undecaprenyl-diphospho-N-acetylmuramoyl-(N-acetylglucosamine)-L-alanyl-D-glutamyl-meso-2,6-diaminopimeloyl-D-alanyl-D-alanine + UDP (R05032, EC 2.4.1.227). Catalysed by UDP-N-acetylglucosamine--N-acetylmuramyl-(pentapeptide) pyrophosphoryl-undecaprenol N-acetylglucosamine transferase: murG.
  UDP-N-acetyl-3-(1-carboxyvinyl)-D-glucosamine => UDP-N-acetylmuramate. UDP-N-acetylmuramate + NADP+ <=> UDP-N-acetyl-3-(1-carboxyvinyl)-D-glucosamine + NADPH + H+ (R03192, EC 1.3.1.98). Catalysed by UDP-N-acetylmuramate dehydrogenase: murB.
  D-Alanine <=> D-Alanyl-D-alanine. ATP + 2 D-Alanine <=> ADP + Orthophosphate + D-Alanyl-D-alanine (R01150, EC 6.3.2.4). Catalysed by D-alanine-D-alanine ligase: G3A45_03210.
  di-trans,poly-cis-Undecaprenol => di-trans,poly-cis-Undecaprenyl phosphate. ATP + di-trans,poly-cis-Undecaprenol <=> ADP + di-trans,poly-cis-Undecaprenyl phosphate (R05626, EC 2.7.1.66). Catalysed by undecaprenol kinase: G3A45_06370.
  trans,trans-Farnesyl diphosphate => di-trans,poly-cis-Undecaprenyl diphosphate. trans,trans-Farnesyl diphosphate + 8 Isopentenyl diphosphate <=> di-trans,poly-cis-Undecaprenyl diphosphate + 8 Diphosphate (R06447, EC 2.5.1.31). Catalysed by undecaprenyl diphosphate synthase: uppS (G3A45_00390), G3A45_01850.
  di-trans,poly-cis-Undecaprenyl diphosphate => di-trans,poly-cis-Undecaprenyl phosphate. di-trans,poly-cis-Undecaprenyl diphosphate + H2O <=> di-trans,poly-cis-Undecaprenyl phosphate + Orthophosphate (R05627, EC 3.6.1.27). Catalysed by undecaprenyl-diphosphatase: uppP (G3A45_01725); undecaprenyl-diphosphatase: G3A45_05645.

## Other genes on the map
  G3A45_04155: PBP1A family penicillin-binding protein [K05366; EC 2.4.99.28, 3.4.16.4]
  G3A45_03645: hypothetical protein [K05515; EC 3.4.16.4]
  G3A45_04285: penicillin-binding protein [K05515; EC 3.4.16.4]
  G3A45_04895: stage V sporulation protein D [K08384]
  G3A45_01125: D-alanyl-D-alanine carboxypeptidase [K07258; EC 3.4.16.4]
  G3A45_01165: D-alanyl-D-alanine carboxypeptidase [K07258; EC 3.4.16.4]
  G3A45_04610: D-alanyl-D-alanine carboxypeptidase [K07258; EC 3.4.16.4]

Name of this pathway: Peptidoglycan biosynthesis - Caloranaerobacter azorensis
KEGG pathway cazo00550
Class: Metabolism > Glycan biosynthesis and metabolism

Peptidoglycan is a macromolecule made of long aminosugar strands cross-linked by short peptides. It forms the cell wall in bacteria surrounding the cytoplasmic membrane. The glycan strands are typically comprised of repeating N-acetylglucosamine (GlcNAc) and N-acetylmuramic acid (MurNAc) disaccharides. Each MurNAc is linked to a peptide of three to five amino acid residues. Disaccharide subunits are first assembled on the cytoplasmic side of the bacterial membrane on a polyisoprenoid anchor (lipid I and II). Polymerization of disaccharide subunits by transglycosylases and cross-linking of glycan strands by transpeptidases occur on the other side of the membrane. Bacterial cell wall biosynthesis inhibitors form a major class of antibiotics.
